Pathway: Polycomb repressive complex - Mycosarcoma maydis
KEGG pathway uma03083
Organism: Mycosarcoma maydis (Eukaryotes > Fungi > Basidiomycetes > Ustilaginomycetes)
Projected from a reference pathway through KEGG orthologs, so not all of it need apply to this organism.
Only part of this genome's gene assignments is listed here.
Class: Genetic Information Processing > Chromosome

Genes
UMAG_04611: putative negative regulator sulfur controller-3 [K03094]
UMAG_02065: histone deacetylase [K06067; EC 3.5.1.98]
UMAG_11308: histone deacetylase [K06067; EC 3.5.1.98]
UMAG_00982: putative E2 ubiquitin-conjugating protein [K06689; EC 2.3.2.23]
UMAG_04522: hypothetical protein [K10276; EC 1.14.11.27]
UMAG_02639: putative ubiquitin-specific processing protease 21 [K11838; EC 3.4.19.12]
